Organism: Arabidopsis halleri
Source: AhalleriCyc enzyme list, placed on PMN pathways by enzyme name (computationally predicted pathway/genome database)

Reactions in order:
1. L-glutamate + H+ => 4-aminobutanoate + CO2 (EC 4.1.1.15)
   enzyme: glutamate decarboxylase A, encoded by Ah2G14930, Ah6G18930, Ah2G15040, Ah2G15050, Ah3G21300, Ah5G01150, Ah5G01160
2. 4-aminobutanoate + 2-oxoglutarate => succinate semialdehyde + L-glutamate (EC 2.6.1.19)
   enzyme: 4-aminobutyrate aminotransferase, encoded by Ah4G09400, Ah3G27300
3. H+ + NADPH + succinate semialdehyde => NADP+ + 4-hydroxybutanoate (EC 1.1.1)
   enzyme: succinate semialdehyde reductase (NADPH), encoded by Ah8G30890, Ah3G31690, Ah3G31830
4. 4-aminobutanoate + pyruvate => succinate semialdehyde + L-alanine (EC 2.6.1.96)
   enzyme: gamma aminobutyrate transaminase, encoded by Ah3G27300
   follows step 1
5. succinate semialdehyde + H2O + NAD+ => succinate + NADH + 2 H+ (EC 1.2.1.24)
   enzyme: succinate semialdehyde dehydrogenase (NAD+), encoded by Ah2G32100
   follows step 2

Genes (13): Ah2G14930, Ah6G18930, Ah2G15040, Ah2G15050, Ah3G21300, Ah5G01150, Ah5G01160, Ah4G09400, Ah3G27300, Ah8G30890, Ah3G31690, Ah3G31830, Ah2G32100

Pathway name: L-glutamate degradation IV

Identifier: PWY-4321
Synonyms: GABA shunt; 4-aminobutyrate shunt; γ-aminobutyrate shunt
Pathway class: L-glutamate Degradation
Evidence in the reference record: computational

Summary (from the reference record of this pathway):
4-aminobutanoate (GABA) is the major inhibitory neurotransmitter in the mammalian brain. Recent findings suggest that GABA has a role as a signal molecule in plants as well [PMID 15003233]. In both animals and plants GABA is produced by the cytosolic enzyme glutamate decarboxylase. GABA is degraded to succinate by the enzymes γ-aminobutyrate transaminase and NAD-dependent succinate semialdehyde dehydrogenase. The transamination of (GABA) with 2-oxoglutarate to form succinate semialdehyde was first discovered in mammalian brain [PMID 13044808]. The action of these three enzymes combined defines a short pathway known as the GABA shunt, since it channels glutamate into the the TCA cycle I (prokaryotic) bypassing two steps of that cycle. This eukaryotic pathway starts at the cytosol, where GABA is formed from glutamate. GABA then enters the mytochondrion, where the other two enzymes operate [PMID 15003233]. An alternative route of converting succinic semialdehyde is via the cytosolic enzyme γ-hydroxybutyrate dehydrogenase. The role of the alternative product 4-hydroxybutyrate in plants is unclear. While mammals only have 2-oxoglutarate-dependent GABA-transaminase (see GABA shunt), both 2-oxoglutarate-dependent and pyruvate-dependent GABA-transaminase activities have been detected in crude plant extracts. The physiological roles and significance of this pathway include: 1) Assimilates carbons from glutamate to succinate which then enters the TCA cycle and thus functions as part of the mechanism plants use to maintain the carbon-nitrogen balance; 2) Protects plants from oxidative stress by providing the mitochondrial respiratory chain with NADH and succinate, generated in the succinic semialdehyde dehydrogenase reaction; 3) Glutamate decarboxylase (GAD) is activated by acidic pH, and that the reaction catalyzed by GAD removes protons suggesting the pathway may also regulate the cytosolic pH balance; 4) The intermediate metabolite γ-aminobutyrate (GABA) is speculated to function as a nitrogen storage form, a deterrent of plant pathogen, an osmo-regulator, and a plant signal molecule involved in pollen tube growth. For a comprehensive review see [PMID 15003233].
